Organism: Rhodomicrobium udaipurense. Proteins placed by automatic annotation (unreviewed entries).

Sub-pathway: 7,8-diaminononanoate from 8-amino-7-oxononanoate (SAM route)
Step 1 of 1: adenosylmethionine--8-amino-7-oxononanoate transaminase (EC 2.6.1.62). Genes: bioA (JDN41_05640, A0A8I1GHD9)
  (8S)-8-amino-7-oxononanoate + S-adenosyl-L-methionine = S-adenosyl-4-methylsulfanyl-2-oxobutanoate + (7R,8S)-7,8-diammoniononanoate [RHEA:16861]

Sub-pathway: biotin from 7,8-diaminononanoate
Step 1 of 2: dethiobiotin synthase (EC 6.3.3.3). Genes: bioD (JDN41_03930, A0A8I1G8W5)
  (7R,8S)-7,8-diammoniononanoate + CO2 + ATP = (4R,5S)-dethiobiotin + ADP + phosphate + 3 H(+) [RHEA:15805]
  (7R,8S)-8-amino-7-(carboxyamino)nonanoate + ATP = (4R,5S)-dethiobiotin + ADP + phosphate + H(+) [RHEA:63684]
Step 2 of 2: biotin synthase (EC 2.8.1.6). Genes: bioB (JDN41_16030, A0A8I1GHM4)
  (4R,5S)-dethiobiotin + (sulfur carrier)-SH + 2 reduced [2Fe-2S]-[ferredoxin] + 2 S-adenosyl-L-methionine = (sulfur carrier)-H + biotin + 2 5'-deoxyadenosine + 2 L-methionine + 2 oxidized [2Fe-2S]-[ferredoxin] [RHEA:22060]

Pathway: biotin biosynthesis (cofactor biosynthesis) in Rhodomicrobium udaipurense.
